# LOC104823145 targets

Organism: Tarenaya hassleriana
Source: PlantRegMap
Method: promoter scan with the factor's binding motif, no further support

Genes with the motif in their promoter (478):
LOC104816860, LOC104813288, LOC104809013, LOC104820865, LOC104810732, LOC104814602, LOC104806786, LOC104799689, LOC104819372, LOC104803172, LOC104798624, LOC104819440, LOC104803802, LOC104826954, LOC104806535, LOC104817008, LOC104822405, LOC104814696, LOC104803945, LOC104825047, LOC104821523, LOC104805186, LOC104827027, LOC104814308, LOC104809882,
LOC104822274, LOC104799658, LOC104805254, LOC104823133, LOC104806567, LOC104810020, LOC104812945, LOC104804434, LOC104804590, LOC104806277, LOC104819075, LOC104818307, LOC104824323, LOC104805905, LOC104823687, LOC104817901, LOC104800357, LOC104809955, LOC104819076, LOC104809607, LOC104814655, LOC104813758, LOC104808835, LOC104815091, LOC104800046,
LOC104823794, LOC104817133, LOC104802235, LOC104810857, LOC104804091, LOC104804352, LOC104806657, LOC104806471, LOC104822093, LOC104816499, LOC104808921, LOC104824704, LOC104812919, LOC104798902, LOC104815871, LOC104799121, LOC104823291, LOC104818367, TRNAA-CGC, LOC104801694, LOC104816842, LOC104824884, LOC104808163, LOC104814034, LOC104819468,
LOC104805123, LOC104814355, LOC104818467, LOC104807185, LOC104815963, LOC104815899, LOC104804199, LOC104819737, LOC104822244, LOC104820920, LOC104823874, LOC104813623, LOC104813112, TRNAV-AAC, LOC104814964, LOC104801503, LOC104827183, LOC104822162, LOC104822258, LOC104826568, LOC104827586, LOC104811500, LOC104815928, LOC104809604, LOC104819079,
LOC104822693, LOC104810105, LOC104798583, LOC104809681, LOC104811428, LOC104827749, LOC104810897, LOC104816278, LOC104800623, LOC104826901, LOC104819510, LOC104819803, LOC104809842, LOC104815400, LOC104814083, LOC104815735, LOC104819122, LOC104819128, LOC104811523, LOC104805311, LOC104814228, LOC104822170, LOC104815750, LOC104824754, LOC104820566,
LOC104818336, LOC104817114, LOC104813174, LOC104802776, LOC104803092, LOC104809822, LOC104803623, LOC104813711, LOC104817264, LOC104820390, LOC104827746, LOC104803600, LOC104826398, TRNAK-CUU, LOC104815987, LOC104824259, LOC104825460, LOC104806508, LOC104815172, LOC104805234, LOC104809352, LOC104809684, LOC104802296, LOC104810342, LOC104803089,
LOC104823992, LOC104801275, LOC104823243, LOC104822298, LOC104819295, LOC104813681, LOC104810390, LOC104800117, LOC104803472, LOC104805455, LOC104802144, LOC104817474, LOC104820055, LOC104813738, LOC104812486, LOC104813347, LOC104811610, LOC104812819, LOC104808330, LOC104801417, LOC104806185, LOC104814683, LOC104798601, LOC104820128, LOC104812232,
LOC104809590, LOC104807295, LOC104817807, LOC104814658, LOC104805986, LOC104803884, LOC104818988, TRNAE-UUC, LOC104810285, LOC104824400, LOC104815576, LOC104823934, LOC104804291, LOC104799901, LOC104810696, LOC104804960, LOC104817403, LOC104818063, LOC104824110, TRNAD-GUC, LOC104806645, LOC104815159, LOC104803698, LOC104821562, LOC104810173,
LOC104806228, LOC104821983, LOC104814021, LOC104799459, LOC104816859, LOC104817806, LOC104805838, LOC104812143, LOC104827488, LOC104803222, LOC104820883, LOC104813942, LOC104817722, LOC104822259, LOC104805941, LOC104816317, LOC104800163, LOC104815870, LOC104803599, LOC104818985, LOC104809888, LOC104821971, LOC104808958, LOC104810219, LOC104808144,
LOC104818835, LOC104815811, LOC104825552, LOC104815554, LOC104800782, LOC104825908, LOC104827615, LOC104806655, LOC104815551, LOC104805682, LOC104824170, LOC104810328, LOC104817692, LOC104826399, LOC104807102, LOC104805919, LOC104806784, LOC104816565, LOC104817957, LOC104801196, LOC104819184, LOC104825106, LOC104813943, LOC104820032, LOC104809903,
LOC104804022, LOC104806406, LOC104819439, LOC104814853, LOC104819885, LOC104817814, LOC104804955, LOC104816207, LOC104824627, LOC104826735, LOC104822570, LOC104812544, LOC104799048, LOC104823442, LOC104804186, LOC104808682, LOC104815394, LOC104821997, LOC104823363, LOC104815565, LOC104799866, LOC104801201, LOC104826316, LOC104807604, LOC104802316,
LOC104805537, LOC104799377, LOC104802236, LOC104822613, LOC104821029, LOC104813554, LOC104817153, LOC104826040, LOC104799742, LOC104810677, LOC104818620, LOC104811006, LOC104816676, LOC104801712, LOC104805317, LOC104826663, LOC104802535, LOC104824849, LOC104817823, LOC104825384, LOC104817673, LOC104824638, LOC104826755, LOC104810628, LOC104815320,
LOC104808135, LOC104810094, LOC104800734, LOC104818897, LOC104814784, LOC104800502, LOC104803885, LOC104799356, LOC104824433, LOC104817796, LOC104808626, LOC104816595, LOC104812498, LOC104804368, LOC104824067, LOC104806332, LOC104810001, LOC104807398, LOC104813233, LOC104813571, LOC104826951, LOC104825534, LOC104822964, LOC104814643, LOC104811501,
LOC104820578, LOC104817852, LOC104810582, LOC104823806, LOC104825189, LOC104821508, LOC104818622, LOC104812410, LOC104815314, LOC104813212, LOC104803981, LOC104806608, LOC104816883, LOC104810833, LOC104824036, LOC104806054, LOC104816493, LOC104808358, LOC104820650, LOC104802379, LOC104817199, LOC104806387, LOC104808090, LOC104809018, LOC104822447,
LOC104819760, LOC104819284, LOC104812172, LOC104816682, LOC104798343, LOC104816689, LOC104804570, LOC104821550, LOC104818426, LOC104827594, LOC104804598, LOC104821406, LOC104815913, LOC104818171, LOC104813609, LOC104823456, LOC104809708, LOC104800773, LOC104808845, LOC104805691, LOC104808331, TRNAF-GAA, LOC104816494, LOC104815387, LOC104822034,
LOC104799179, LOC104816379, LOC104815698, LOC104803685, LOC104804372, LOC104826830, LOC104817257, LOC104802308, LOC104823564, LOC104823606, LOC104808198, LOC104818549, LOC104803953, LOC104810097, LOC104811890, LOC104798395, LOC104806373, LOC104811755, LOC104813508, LOC104818018, LOC104814236, LOC104810491, LOC104801190, LOC104811757, LOC104823073,
LOC104819438, LOC104819476, LOC104804025, LOC104809138, LOC104806138, LOC104801233, LOC104816230, LOC104812956, LOC104812409, LOC104803319, LOC104826543, LOC104817154, LOC104825519, LOC104807060, LOC104825667, LOC104815317, LOC104813632, LOC104827569, LOC104815171, LOC104820324, LOC104813324, LOC104798396, LOC104815949, LOC104798465, LOC104814547,
LOC104811150, LOC104824131, LOC104824080, LOC104820037, LOC104802238, LOC104826658, LOC104819216, LOC104821943, LOC104812957, LOC104805792, LOC104825243, LOC104807508, LOC104810048, LOC104825730, LOC104821733, LOC104812162, LOC104824316, LOC104803456, LOC104803954, LOC104804551, LOC104802407, LOC104810378, LOC104800671, LOC104811301, LOC104810450,
LOC104808809, LOC104811698, LOC104813026, LOC104818496, LOC104803694, LOC104802921, LOC104814257, LOC104807605, LOC104802421, LOC104819946, LOC104818256, LOC104806162, LOC104818771, LOC104822257, LOC104824371, LOC104813086, LOC104825906, LOC104803293, LOC104819002, LOC104800122, LOC104807894, LOC104824928, LOC104821781, LOC104798647, LOC104812541,
LOC104809279, LOC104804332, LOC104813722

Product: zinc-finger homeodomain protein 10-like
